Organism: Beta vulgaris subsp. vulgaris
Source: MapMan bin assignment (MapMan store resource 534)

Subgroup 1 (2):
bv7_174340_fonh bv6_155720_pauf

UAP56-associated factor (1):
bv5_098740_ttwu

MapMan bin: RNA processing > RNA export > TREX/THO ribonucleoparticle (RNP) trafficking complex > mRNA export adaptor activities
Identifier: 16.3.2.2
Parent bin: RNA processing > RNA export > TREX/THO ribonucleoparticle (RNP) trafficking complex
Child terms with annotated genes: RNA processing > RNA export > TREX/THO ribonucleoparticle (RNP) trafficking complex > mRNA export adaptor activities > mRNA-binding adaptor (ALY/Tho4) (2); RNA processing > RNA export > TREX/THO ribonucleoparticle (RNP) trafficking complex > mRNA export adaptor activities > UAP56-associated factor (UIEF) (1)
